MapMan bin: Protein homeostasis > protein quality control > cytosolic  Hsp70 chaperone system
Species: Oryza sativa Japonica Group
Database: MapMan bin assignment (MapMan store resource 541)
Identifier: 19.1.5
Parent bin: Protein homeostasis > protein quality control
Child terms with annotated genes: Protein homeostasis > protein quality control > cytosolic  Hsp70 chaperone system > chaperone (Hsp70) (7); Protein homeostasis > protein quality control > cytosolic  Hsp70 chaperone system > co-chaperone (Hsp40) (15); Protein homeostasis > protein quality control > cytosolic  Hsp70 chaperone system > nucleotide exchange factor (FES1) (2); Protein homeostasis > protein quality control > cytosolic  Hsp70 chaperone system > nucleotide exchange factor (BAG) (5)

Protein homeostasis > protein quality control > cytosolic  Hsp70 chaperone system > chaperone (Hsp70) (7):
LOC4334598, LOC4327388, LOC4332413, LOC4339012, LOC4332420, LOC4332080, LOC4351208

Protein homeostasis > protein quality control > cytosolic  Hsp70 chaperone system > co-chaperone (Hsp40) (15):
- LOC4334359 (dnaJ protein homolog)
- LOC4326364 (uncharacterized LOC4326364)
- LOC4329116 (uncharacterized LOC4329116)
- LOC4329657 (chaperone protein dnaJ 10)
- LOC4339609 (dnaJ homolog subfamily B member 4)
- LOC_Os01g50700
- LOC4345413 (uncharacterized LOC4345413)
- LOC4346080 (chaperone protein dnaJ 10)
- LOC4330201 (chaperone protein dnaJ A6-like)
- LOC4347450 (chaperone protein dnaJ 10)
- LOC4333580 (dnaJ protein homolog)
- LOC4339491 (chaperone protein dnaJ 10)
- LOC4336584 (chaperone protein dnaJ A6-like)
- LOC9268635 (uncharacterized LOC9268635)
- LOC4344726 (uncharacterized LOC4344726)

Protein homeostasis > protein quality control > cytosolic  Hsp70 chaperone system > nucleotide exchange factor (FES1) (2):
LOC4334611 LOC4332391

Protein homeostasis > protein quality control > cytosolic  Hsp70 chaperone system > nucleotide exchange factor (BAG) (5):
LOC4346224, LOC4337026, LOC4347626, LOC4327432, LOC4339971
